N(7)-methylguanine-tRNA biosynthesis in Oharaeibacter diazotrophicus

Class: tRNA modification. Proteins placed by automatic annotation (unreviewed entries).

Member: tRNA (guanine(46)-N(7))-methyltransferase (EC 2.1.1.33). Genes: trmB (EDD54_4375, A0A4R6R723)
  guanosine(46) in tRNA + S-adenosyl-L-methionine = N(7)-methylguanosine(46) in tRNA + S-adenosyl-L-homocysteine [RHEA:42708]
